A KEGG organism pathway
Organism: Sorex araneus (European shrew) (Eukaryotes > Animals > Mammals > Eulipotyphla)
Genes are placed on KEGG's reference pathway by orthology. The organism may not use every step.

Interactions and regulation (reference wiring, genes placed by orthology):
- Key: -> activation, -| inhibition, => induced expression, =| repressed expression, --- binding, -+- dissociation, ..> indirect effect, -/- lost interaction, ... state change.
- L-Adrenaline -> ADRB1/ADRB2/ADRB3
- ADRB1/ADRB2/ADRB3 -> 101539470 [GNAS]
- 101539470 [GNAS] -> ADCY5/ADCY6
- ADCY5/ADCY6 -> 3',5'-Cyclic AMP
- 3',5'-Cyclic AMP -> PRKACB group (PRKACB, PRKACA, 101546696 [PKA], 101554719 [PKA])
- PRKACB group -> CREB1; KCNMA1
- CREB1 => REN
- L-Noradrenaline -> ADRB1/ADRB2/ADRB3
- Prostaglandin E2 -> PTGER2/PTGER4
- PTGER2/PTGER4 -> 101539470 [GNAS]
- Adenosine -> ADORA1
- ADORA1 -> GNAI2 group (GNAI2, GNAI3, GNAI1, 101545200 [GNAI])
- GNAI2 group -| ADCY5/ADCY6
- ADCYAP1R1 -> 101539470 [GNAS]
- AQP1 -> PTGER2/PTGER4 (indirect effect)
- Calcium cation -| ADCY5/ADCY6
- EDN1/EDN2/EDN3 -> EDNRA
- EDNRA -> GNAQ
- EDNRA -| KCNJ2
- GNAQ -> PLCB4 group (PLCB4, PLCB1, PLCB2, PLCB3)
- PLCB4 group -> D-myo-Inositol 1,4,5-trisphosphate
- D-myo-Inositol 1,4,5-trisphosphate -> ITPR1/ITPR2/ITPR3
- AGTR1 -> Angiotensin II
- AGTR1 -> GNAQ
- Calcium cation -> PDE1B/PDE1A/PDE1C; CALM2 group (CALM2, CALML5, CALML4, CALML3, CALM1, CALM3, 101543973 [CALM])
- CALM2 group -> PPP3CA group (PPP3CA, PPP3CB, PPP3CC, PPP3R2, PPP3R1)
- Nitric oxide -> GUCY1A1 group (GUCY1A1, GUCY1A2, GUCY1B1, 101552262 [GUCY1B])
- GUCY1A1 group -> 3',5'-Cyclic GMP
- 3',5'-Cyclic GMP -| PDE3A/PDE3B
- NPPA -> NPR1
- NPR1 -> 3',5'-Cyclic GMP

Genes:
- 101548258: angiotensin-converting enzyme-like [K01283; EC 3.4.15.1]
- ACE (101548526): angiotensin-converting enzyme-like [K01283; EC 3.4.15.1]
- 101538510: cathepsin B-like [K01363; EC 3.4.22.1]
- CTSB (101551144): cathepsin B [K01363; EC 3.4.22.1]
- REN (101549468): renin [K01380; EC 3.4.23.15]
- CALM2 (101541555): calmodulin [K02183]
- 101543973: calmodulin-like [K02183]
- CALML5 (101545302): calmodulin-like protein 5 [K02183]
- CALML4 (101546941): calmodulin-like protein 4 [K02183]
- CALML3 (101552535): calmodulin-like protein 3 [K02183]
- CALM1 (101554401): calmodulin isoform X1 [K02183]
- CALM3 (101559307): calmodulin [K02183]
- ADRB1 (101558256): beta-1 adrenergic receptor [K04141]
- ADRB2 (101542799): beta-2 adrenergic receptor [K04142]
- ADRB3 (101546711): beta-3 adrenergic receptor [K04143]
- AGTR1 (101537266): type-1 angiotensin II receptor [K04166]
- EDNRA (101546450): endothelin-1 receptor isoform X1 [K04197]
- PTGER2 (101553999): prostaglandin E2 receptor EP2 subtype [K04259]
- PTGER4 (101542741): prostaglandin E2 receptor EP4 subtype [K04261]
- ADORA1 (101537830): adenosine receptor A1 [K04265]
- PRKACB (101539926): cAMP-dependent protein kinase catalytic subunit beta isoform X1 [K04345; EC 2.7.11.11]
- 101546696: protein kinase A [K04345; EC 2.7.11.11]
- 101554719: protein kinase A [K04345; EC 2.7.11.11]
- PRKACA (101555578): cAMP-dependent protein kinase catalytic subunit alpha isoform X1 [K04345; EC 2.7.11.11]
- PPP3CA (101555223): serine/threonine-protein phosphatase 2B catalytic subunit alpha isoform [K04348; EC 3.1.3.16]
- PPP3CB (101557366): serine/threonine-protein phosphatase 2B catalytic subunit beta isoform isoform X1 [K04348; EC 3.1.3.16]
- PPP3CC (101558512): serine/threonine-protein phosphatase 2B catalytic subunit gamma isoform [K04348; EC 3.1.3.16]
- ADCYAP1R1 (101537714): pituitary adenylate cyclase-activating polypeptide type I receptor [K04587]
- GNAI2 (101538556): guanine nucleotide-binding protein G(i) subunit alpha-2 [K04630]
- GNAI3 (101544375): guanine nucleotide-binding protein G(k) subunit alpha [K04630]
- 101545200: guanine nucleotide-binding protein G(i) subunit alpha-like [K04630]
- GNAI1 (101545636): guanine nucleotide-binding protein G(i) subunit alpha-1 [K04630]
- 101539470: guanine nucleotide-binding protein G(s) subunit alpha isoform X1 [K04632]
- GNAQ (101557809): guanine nucleotide-binding protein G(q) subunit alpha [K04634]
- CACNA1C (101557862): voltage-dependent L-type calcium channel subunit alpha-1C isoform X3 [K04850]
- CACNA1D (101546311): voltage-dependent L-type calcium channel subunit alpha-1D isoform X1 [K04851]
- CACNA1F (101548753): voltage-dependent L-type calcium channel subunit alpha-1F isoform X1 [K04853]
- CACNA1S (101543389): voltage-dependent L-type calcium channel subunit alpha-1S [K04857]
- KCNMA1 (101540412): calcium-activated potassium channel subunit alpha-1 [K04936]
- ITPR1 (101556467): inositol 1,4,5-trisphosphate receptor type 1 isoform X1 [K04958]
- ITPR2 (101556630): inositol 1,4,5-trisphosphate receptor type 2 [K04959]
- ITPR3 (101555935): inositol 1,4,5-trisphosphate receptor type 3 [K04960]
- KCNJ2 (101539984): potassium inwardly-rectifying channel subfamily J member 2 [K04996]
- CLCA1 (101550572): calcium-activated chloride channel regulator 1 [K05027]
- CLCA2 (101550830): calcium-activated chloride channel regulator 2 [K05028]
- 101548739: epithelial chloride channel protein-like [K05030]
- 101548999: calcium-activated chloride channel regulator 4-like [K05030]
- EDN3 (101547540): endothelin-3 [K05227]
- PLCB4 (101546811): 1-phosphatidylinositol 4,5-bisphosphate phosphodiesterase beta-4 isoform X1 [K05858; EC 3.1.4.11]
- PLCB1 (101547690): 1-phosphatidylinositol 4,5-bisphosphate phosphodiesterase beta-1 isoform X1 [K05858; EC 3.1.4.11]
- PLCB2 (101551223): 1-phosphatidylinositol 4,5-bisphosphate phosphodiesterase beta-2 [K05858; EC 3.1.4.11]
- PLCB3 (101559179): 1-phosphatidylinositol 4,5-bisphosphate phosphodiesterase beta-3 [K05858; EC 3.1.4.11]
- CREB1 (101552417): cyclic AMP-responsive element-binding protein 1 isoform X1 [K05870]
- PPP3R2 (101541742): calcineurin subunit B type 2 [K06268]
- PPP3R1 (101556800): calcineurin subunit B type 1 [K06268]
- ADCY5 (101551819): adenylate cyclase type 5 [K08045; EC 4.6.1.1]
- ADCY6 (101549131): adenylate cyclase type 6 [K08046; EC 4.6.1.1]
- AGT (101553203): angiotensinogen [K09821]
- AQP1 (101537982): aquaporin-1 isoform X1 [K09864]
- GUCY1A1 (101540204): guanylate cyclase soluble subunit alpha-3 [K12318; EC 4.6.1.2]
- GUCY1A2 (101551906): guanylate cyclase soluble subunit alpha-2 [K12318; EC 4.6.1.2]
- GUCY1B1 (101539578): guanylate cyclase soluble subunit beta-1 isoform X1 [K12319; EC 4.6.1.2]
- 101552262: guanylate cyclase soluble subunit beta [K12319; EC 4.6.1.2]
- NPR1 (101547810): atrial natriuretic peptide receptor 1 [K12323; EC 4.6.1.2]
- NPPA (101556790): natriuretic peptides A [K12334]
- PDE3B (101554408): cGMP-inhibited 3',5'-cyclic phosphodiesterase B isoform X1 [K13296; EC 3.1.4.17]
- PDE1B (101537252): calcium/calmodulin-dependent 3',5'-cyclic nucleotide phosphodiesterase 1B [K13755; EC 3.1.4.17]
- PDE1A (101548180): calcium/calmodulin-dependent 3',5'-cyclic nucleotide phosphodiesterase 1A isoform X1 [K13755; EC 3.1.4.17]
- PDE1C (101559221): calcium/calmodulin-dependent 3',5'-cyclic nucleotide phosphodiesterase 1C isoform X1 [K13755; EC 3.1.4.17]
- ORAI1 (101556628): calcium release-activated calcium channel protein 1 [K16056]
- EDN1 (101538407): endothelin-1 [K16366]
- EDN2 (101547606): endothelin-2 [K16367]
- PDE3A (101539074): cGMP-inhibited 3',5'-cyclic phosphodiesterase A [K19021; EC 3.1.4.17]
- PRKG2 (101542063): cGMP-dependent protein kinase 2 isoform X1 [K19477; EC 2.7.11.12]

Name of this pathway: Renin secretion - Sorex araneus (European shrew)
KEGG pathway sara04924
Class: Organismal Systems > Endocrine system

The aspartyl-protease renin is the key regulator of the renin-angiotensin-aldosterone system, which is critically involved in extracellular fluid volume and blood pressure homeostasis of the body. Renin is synthesized, stored in, and released into circulation by the juxtaglomerular (JG) cells of the kidney. Secretion of renin from JG cells at the organ level is controlled by the four main mechanisms: the sympathetic nervous system, the local JG apparatus baroreflex, the macula densa mechanism, and several hormones acting locally within the JG apparatus. Renin secretion at the level of renal JG cells appears to be controlled mainly by classic second messengers, namely cAMP, cGMP, and free cytosolic calcium concentration. While cAMP generally stimulates renin release and the intracellular calcium concentration suppresses the exocytosis of renin, the effects of cGMP in the regulation of the renin system are more complex as it both may stimulate or inhibit renin release.
